One subsystem of 702969.3 (emmamglass/ProbioticsAndWomensHealth), a genome-scale metabolic model of Corynebacterium gottingense: 18 reactions and 22 genes.
The model file names no subsystems; reactions are grouped by the subsystem or pathway that their identifiers have in BiGG, VMH, KEGG or MetaCyc, so a group may be only a fragment of its pathway.
Gene identifiers with a prefix, such as cii:CIMIT_11185, appear to be sequence matches in KEGG and can belong to other species.

1. L-Arogenate hydro-lyase (decarboxylating), EC 4.2.1.51, 4.2.1.91
   Pretyrosine + H+ → L-Phenylalanine + H2O + CO2  (cytosol)
   Genes: cii:CIMIT_11185 or avi:Avi_0614 or acom:CEW83_20160

2. Shikimate 5-Dehydrogenase, EC 1.1.1.25, 1.1.1.282
   Shikimate + NADP ⇌ 3-Dehydroshikimate + NADPH + H+  (cytosol)
   Genes: ptp:RCA23_c30470 or csan:E3227_08855

3. 3-DEHYDROQUINATE-DEHYDRATASE-RXN, EC 4.2.1.10
   5-Dehydroquinate ⇌ H2O + 3-Dehydroshikimate  (cytosol)
   Genes: cii:CIMIT_06850

4. ATP:shikimate 3-phosphotransferase, EC 2.7.1.71
   ATP + Shikimate ⇌ ADP + H+ + 3-phosphoshikimate  (cytosol)
   Genes: cii:CIMIT_06860

5. 3-Phosphoshikimate 1-Carboxyvinyltransferase, EC 2.5.1.19
   3-phosphoshikimate + Phosphoenolpyruvate → 5-O--1-Carboxyvinyl-3-phosphoshikimate + Phosphate  (cytosol)
   Genes: cii:CIMIT_02885

6. Chorismate Synthase, EC 4.2.3.5
   5-O--1-Carboxyvinyl-3-phosphoshikimate → Phosphate + Chorismate  (cytosol)
   Genes: brv:CFK39_00005 or cii:CIMIT_06865

7. Chorismate Mutase, EC 5.4.99.5
   Chorismate → Prephenate  (cytosol)
   Genes: cii:CIMIT_03420

8. Prephenate Dehydratase, EC 4.2.1.51, 4.2.1.91
   Prephenate + H+ → Phenylpyruvate + H2O + CO2  (cytosol)
   Genes: cii:CIMIT_11185 or avi:Avi_0614 or acom:CEW83_20160

9. Prephenate Dehydrogenase, EC 1.3.1.12
   NAD + Prephenate → NADH + CO2 + p-hydroxyphenylpyruvate  (cytosol)
   Genes: cii:CIMIT_00625

10. ANS, EC 4.1.3.27
   L-Glutamine + Chorismate → Pyruvate + L-Glutamate + H+ + Anthranilate  (cytosol)
   Genes: cgv:CGLAU_12135 or cii:CIMIT_12020

11. ANPRT, EC 2.4.2.18
   Anthranilate + PRPP → PPi + H+ + N-5-phosphoribosyl-anthranilate  (cytosol)
   Genes: cii:CIMIT_12025 or daa:AKL17_1428

12. Pra Isomerase, EC 5.3.1.24
   N-5-phosphoribosyl-anthranilate ⇌ 1-(2-carboxyphenylamino)-1-deoxyribulose 5-phosphate  (cytosol)
   Genes: cii:CIMIT_12030

13. 1-(2-Carboxyphenylamino)-1-deoxy-D-ribulose-5-phosphate, EC 4.1.1.48
   1-(2-carboxyphenylamino)-1-deoxyribulose 5-phosphate + H+ → Indoleglycerol phosphate + H2O + CO2  (cytosol)
   Genes: cii:CIMIT_07915 or cii:CIMIT_12030

14. (1S,2R)-1-C-(Indol-3-Yl)Glycerol 3-Phosphate D-Glyceraldehyde-3-Phosphate-Lyase, EC 4.1.2.8, 4.2.1.20
   Indoleglycerol phosphate ⇌ Glyceraldehyde3-phosphate + indol  (cytosol)
   Genes: cii:CIMIT_12040 or cii:CIMIT_12035

15. L-Serine hydro-lyase (adding indoleglycerol-phosphate), EC 4.2.1.122, 4.2.1.20
   L-Serine + indol → L-Tryptophan + H2O  (cytosol)
   Genes: cii:CIMIT_12040 or cii:CIMIT_12035

16. Chorismate Pyruvate-Lyase (Amino-Accepting; Anthranilate-Forming), EC 4.1.3.27
   NH3 + Chorismate → H2O + Pyruvate + H+ + Anthranilate  (cytosol)
   Genes: cgv:CGLAU_12135 or cii:CIMIT_12020

17. Dahpsyn-Rxn.N, EC 2.5.1.54, 4.1.2.15
   H2O + Phosphoenolpyruvate + D-Erythrose4-phosphate → Phosphate + DAHP  (cytosol)
   Genes: cii:CIMIT_08255

18. 3-Dehydroquinate-Synthase-Rxn.D, EC 4.2.3.4
   DAHP → Phosphate + 5-Dehydroquinate  (cytosol)
   Genes: cii:CIMIT_06855

Subsystem: Phenylalanine, tyrosine and tryptophan biosynthesis